Translation factors in Solimonas K1W22B-7

Genome GCF_003428335.1 (Gammaproteobacteria); 11 of 21 orthologous groups present.

- TufA, Translation elongation factor EF-Tu, a GTPase (COG0050): D0B54_RS20005 (WP_117293493.1, 397 aa)
- Pth, Peptidyl-tRNA hydrolase (COG0193; EC 3.1.1.29): D0B54_RS07830 (WP_117290787.1, 194 aa)
  an N-acyl-L-alpha-aminoacyl-tRNA + H2O = an N-acyl-L-amino acid + a tRNA + H(+)
- PrfA, Protein chain release factor RF1 (COG0216): D0B54_RS07885 (WP_117290796.1, 359 aa)
- Efp, Translation elongation factor P (EF-P)/translation initiation factor 5A (eIF-5A) (COG0231): D0B54_RS10475 (WP_117291276.1, 190 aa)
- Tsf, Translation elongation factor EF-Ts (COG0264): D0B54_RS09870 (WP_117291165.1, 349 aa)
- InfC, Translation initiation factor IF-3 (COG0290): D0B54_RS15635 (WP_117292209.1, 173 aa)
- InfA, Translation initiation factor IF-1 (COG0361): D0B54_RS10790 (WP_117291334.1, 72 aa)
- FusA, Translation elongation factor EF-G, a GTPase (COG0480): D0B54_RS02705 (WP_117295007.1, 677 aa), D0B54_RS20010 (WP_117293495.1, 697 aa)
- InfB, Translation initiation factor IF-2, a GTPase (COG0532): D0B54_RS11120 (WP_117291395.1, 907 aa)
- PrfB, Protein chain release factor PrfB (COG1186): D0B54_RS03085 (WP_301331510.1, 137 aa), D0B54_RS15300 (WP_205527136.1, 364 aa)
- PrfC, Peptide chain release factor RF-3 (COG4108): D0B54_RS02150 (WP_117288754.1, 533 aa)
Not found in this genome: SUI1 (COG0023), SUI2 (COG1093), GCD2 (COG1184), eRF1 (COG1503), GCD7 (COG1601), TIF6 (COG1976), EFB1 (COG2092), SelB (COG3276), TEF1 (COG5256), GCD11 (COG5257)
